Organism: Zoysia japonica ssp. nagirizaki
Source: MapMan bin assignment (PLAZA 5.0)

Genes assigned to this bin (234):
Zjn_sc00001.1.g03000.1.sm.mkhc, Zjn_sc00001.1.g10440.1.sm.mkhc, Zjn_sc00002.1.g00090.1.sm.mkhc, Zjn_sc00002.1.g03710.1.sm.mk, Zjn_sc00002.1.g03770.1.am.mk, Zjn_sc00002.1.g09330.1.sm.mk, Zjn_sc00002.1.g11000.1.sm.mkhc, Zjn_sc00002.1.g12190.1.am.mk, Zjn_sc00002.1.g13080.1.am.mkhc, Zjn_sc00002.1.g13130.1.am.mkhc, Zjn_sc00002.1.g15320.1.am.mkhc, Zjn_sc00002.1.g15750.1.sm.mk, Zjn_sc00002.1.g16440.1.sm.mk, Zjn_sc00003.1.g02490.1.sm.mk, Zjn_sc00003.1.g02540.1.am.mk, Zjn_sc00003.1.g04570.1.am.mk, Zjn_sc00003.1.g05940.1.sm.mkhc, Zjn_sc00003.1.g07320.1.am.mk, Zjn_sc00003.1.g07490.1.sm.mk, Zjn_sc00003.1.g09970.1.am.mk, Zjn_sc00003.1.g13170.1.sm.mkhc, Zjn_sc00003.1.g13630.1.am.mk, Zjn_sc00003.1.g14420.1.am.mk, Zjn_sc00004.1.g01390.1.am.mkhc, Zjn_sc00004.1.g01770.1.am.mk,
Zjn_sc00004.1.g02820.1.sm.mkhc, Zjn_sc00004.1.g03090.1.sm.mkhc, Zjn_sc00004.1.g07010.1.sm.mk, Zjn_sc00004.1.g08720.1.am.mk, Zjn_sc00004.1.g10200.1.sm.mk, Zjn_sc00004.1.g10900.1.sm.mkhc, Zjn_sc00005.1.g02740.1.sm.mk, Zjn_sc00005.1.g03000.1.sm.mkhc, Zjn_sc00005.1.g03230.1.am.mk, Zjn_sc00005.1.g07820.1.sm.mk, Zjn_sc00005.1.g08080.1.am.mk, Zjn_sc00006.1.g00210.1.sm.mkhc, Zjn_sc00006.1.g03280.1.sm.mk, Zjn_sc00006.1.g05510.1.am.mk, Zjn_sc00006.1.g05990.1.am.mk, Zjn_sc00006.1.g07170.1.sm.mkhc, Zjn_sc00006.1.g07210.1.sm.mk, Zjn_sc00007.1.g01670.1.am.mk, Zjn_sc00007.1.g02050.1.am.mk, Zjn_sc00007.1.g02310.1.am.mk, Zjn_sc00007.1.g04730.1.sm.mk, Zjn_sc00007.1.g07490.1.sm.mk, Zjn_sc00007.1.g07890.1.am.mkhc, Zjn_sc00007.1.g08350.1.am.mk, Zjn_sc00007.1.g09580.1.sm.mkhc,
Zjn_sc00008.1.g00460.1.am.mk, Zjn_sc00008.1.g03720.1.am.mk, Zjn_sc00008.1.g05290.1.am.mk, Zjn_sc00008.1.g05300.1.sm.mk, Zjn_sc00008.1.g06800.1.am.mk, Zjn_sc00008.1.g08260.1.sm.mk, Zjn_sc00008.1.g08830.1.sm.mkhc, Zjn_sc00008.1.g09440.1.sm.mk, Zjn_sc00008.1.g11840.1.am.mk, Zjn_sc00009.1.g00860.1.sm.mkhc, Zjn_sc00009.1.g01880.1.sm.mk, Zjn_sc00009.1.g02960.1.sm.mkhc, Zjn_sc00009.1.g03640.1.sm.mkhc, Zjn_sc00009.1.g07690.1.sm.mk, Zjn_sc00009.1.g09780.1.sm.mkhc, Zjn_sc00010.1.g00500.1.sm.mk, Zjn_sc00011.1.g01200.1.sm.mk, Zjn_sc00011.1.g01280.1.am.mk, Zjn_sc00011.1.g04920.1.am.mk, Zjn_sc00011.1.g07570.1.sm.mk, Zjn_sc00011.1.g08140.1.am.mk, Zjn_sc00012.1.g00550.1.sm.mk, Zjn_sc00013.1.g00010.1.am.mk, Zjn_sc00013.1.g00030.1.am.mk, Zjn_sc00013.1.g02860.1.sm.mkhc,
Zjn_sc00013.1.g03140.1.am.mkhc, Zjn_sc00013.1.g03870.1.am.mk, Zjn_sc00013.1.g04870.1.sm.mkhc, Zjn_sc00013.1.g06170.1.am.mkhc, Zjn_sc00013.1.g07150.1.sm.mkhc, Zjn_sc00013.1.g08050.1.am.mk, Zjn_sc00014.1.g02570.1.sm.mkhc, Zjn_sc00014.1.g02900.1.am.mkhc, Zjn_sc00014.1.g05000.1.sm.mkhc, Zjn_sc00014.1.g05320.1.sm.mk, Zjn_sc00014.1.g06480.1.am.mkhc, Zjn_sc00014.1.g07310.1.sm.mkhc, Zjn_sc00015.1.g01540.1.am.mk, Zjn_sc00015.1.g03370.1.am.mk, Zjn_sc00015.1.g04040.1.sm.mk, Zjn_sc00015.1.g04470.1.am.mk, Zjn_sc00015.1.g04530.1.sm.mkhc, Zjn_sc00015.1.g05320.1.sm.mkhc, Zjn_sc00015.1.g06230.1.sm.mk, Zjn_sc00015.1.g06810.1.am.mkhc, Zjn_sc00015.1.g07150.1.am.mk, Zjn_sc00016.1.g01850.1.sm.mkhc, Zjn_sc00016.1.g03930.1.am.mk, Zjn_sc00016.1.g04730.1.am.mk, Zjn_sc00017.1.g02850.1.am.mk,
Zjn_sc00017.1.g03630.1.am.mk, Zjn_sc00017.1.g06120.1.sm.mkhc, Zjn_sc00018.1.g01220.1.sm.mkhc, Zjn_sc00018.1.g01910.1.am.mk, Zjn_sc00018.1.g02690.1.sm.mkhc, Zjn_sc00018.1.g02760.1.am.mk, Zjn_sc00018.1.g02990.1.sm.mk, Zjn_sc00018.1.g03210.1.am.mk, Zjn_sc00018.1.g06960.1.am.mk, Zjn_sc00018.1.g07260.1.am.mk, Zjn_sc00019.1.g02800.1.sm.mkhc, Zjn_sc00019.1.g04580.1.am.mk, Zjn_sc00020.1.g01300.1.sm.mk, Zjn_sc00020.1.g01310.1.am.mk, Zjn_sc00020.1.g03690.1.sm.mkhc, Zjn_sc00021.1.g01380.1.sm.mk, Zjn_sc00022.1.g00530.1.sm.mkhc, Zjn_sc00022.1.g01290.1.am.mk, Zjn_sc00022.1.g03530.1.sm.mk, Zjn_sc00022.1.g03930.1.sm.mk, Zjn_sc00022.1.g04320.1.sm.mkhc, Zjn_sc00022.1.g04840.1.sm.mk, Zjn_sc00023.1.g03380.1.am.mk, Zjn_sc00023.1.g03960.1.am.mkhc, Zjn_sc00023.1.g05460.1.am.mk,
Zjn_sc00024.1.g01570.1.am.mk, Zjn_sc00025.1.g03880.1.sm.mkhc, Zjn_sc00026.1.g00410.1.sm.mkhc, Zjn_sc00027.1.g00440.1.sm.mk, Zjn_sc00027.1.g03200.1.sm.mk, Zjn_sc00029.1.g03690.1.sm.mk, Zjn_sc00029.1.g03780.1.sm.mk, Zjn_sc00029.1.g06060.1.sm.mk, Zjn_sc00030.1.g01160.1.am.mk, Zjn_sc00030.1.g02470.1.sm.mk, Zjn_sc00032.1.g00520.1.am.mk, Zjn_sc00034.1.g01110.1.am.mkhc, Zjn_sc00034.1.g01120.1.sm.mk, Zjn_sc00034.1.g02330.1.am.mkhc, Zjn_sc00034.1.g03390.1.sm.mkhc, Zjn_sc00034.1.g04140.1.am.mkhc, Zjn_sc00036.1.g03930.1.am.mk, Zjn_sc00037.1.g02190.1.sm.mkhc, Zjn_sc00038.1.g00820.1.am.mk, Zjn_sc00038.1.g03350.1.sm.mk, Zjn_sc00039.1.g00340.1.am.mk, Zjn_sc00039.1.g00610.1.am.mk, Zjn_sc00039.1.g00870.1.am.mk, Zjn_sc00039.1.g01250.1.am.mk, Zjn_sc00039.1.g03120.1.sm.mkhc,
Zjn_sc00039.1.g03650.1.am.mk, Zjn_sc00040.1.g01320.1.sm.mkhc, Zjn_sc00040.1.g01400.1.sm.mkhc, Zjn_sc00040.1.g01950.1.am.mkhc, Zjn_sc00040.1.g04250.1.sm.mk, Zjn_sc00041.1.g00320.1.am.mk, Zjn_sc00043.1.g00700.1.am.mk, Zjn_sc00043.1.g00880.1.am.mk, Zjn_sc00043.1.g00900.1.am.mk, Zjn_sc00043.1.g04040.1.am.mk, Zjn_sc00043.1.g04730.1.sm.mk, Zjn_sc00043.1.g04860.1.am.mkhc, Zjn_sc00043.1.g05090.1.am.mk, Zjn_sc00044.1.g00550.1.sm.mk, Zjn_sc00047.1.g00100.1.sm.mk, Zjn_sc00047.1.g01530.1.am.mk, Zjn_sc00047.1.g02810.1.sm.mkhc, Zjn_sc00049.1.g02140.1.am.mk, Zjn_sc00049.1.g02790.1.sm.mkhc, Zjn_sc00049.1.g04360.1.am.mk, Zjn_sc00050.1.g02030.1.am.mk, Zjn_sc00050.1.g02270.1.sm.mkhc, Zjn_sc00051.1.g01040.1.sm.mk, Zjn_sc00051.1.g02410.1.am.mk, Zjn_sc00053.1.g02030.1.am.mk,
Zjn_sc00058.1.g02750.1.sm.mk, Zjn_sc00059.1.g01300.1.sm.mk, Zjn_sc00060.1.g02230.1.am.mkhc, Zjn_sc00061.1.g01420.1.am.mk, Zjn_sc00063.1.g00830.1.am.mk, Zjn_sc00063.1.g02580.1.am.mkhc, Zjn_sc00064.1.g00260.1.es.mkhc, Zjn_sc00064.1.g01090.1.am.mk, Zjn_sc00065.1.g01610.1.am.mk, Zjn_sc00066.1.g01470.1.sm.mk, Zjn_sc00066.1.g02080.1.sm.mk, Zjn_sc00068.1.g03390.1.sm.mk, Zjn_sc00069.1.g00160.1.am.mk, Zjn_sc00069.1.g01610.1.am.mk, Zjn_sc00071.1.g00350.1.am.mk, Zjn_sc00071.1.g01570.1.am.mkhc, Zjn_sc00078.1.g00160.1.sm.mkhc, Zjn_sc00078.1.g01160.1.am.mk, Zjn_sc00078.1.g02350.1.am.mk, Zjn_sc00086.1.g02980.1.sm.mk, Zjn_sc00087.1.g00860.1.am.mk, Zjn_sc00087.1.g00870.1.am.mk, Zjn_sc00088.1.g00480.1.sm.mk, Zjn_sc00088.1.g01560.1.am.mk, Zjn_sc00088.1.g02100.1.am.mk,
Zjn_sc00089.1.g00470.1.am.mk, Zjn_sc00090.1.g01050.1.am.mkhc, Zjn_sc00090.1.g01060.1.am.mk, Zjn_sc00091.1.g00560.1.am.mk, Zjn_sc00091.1.g01370.1.am.mk, Zjn_sc00091.1.g01380.1.am.mk, Zjn_sc00092.1.g00560.1.sm.mk, Zjn_sc00094.1.g00080.1.am.mk, Zjn_sc00100.1.g00500.1.am.mk, Zjn_sc00102.1.g00170.1.sm.mkhc, Zjn_sc00104.1.g00180.1.sm.mk, Zjn_sc00105.1.g00380.1.sm.mkhc, Zjn_sc00106.1.g00350.1.sm.mkhc, Zjn_sc00106.1.g00430.1.am.mk, Zjn_sc00106.1.g00760.1.sm.mk, Zjn_sc00106.1.g00790.1.am.mk, Zjn_sc00106.1.g01000.1.sm.mk, Zjn_sc00106.1.g01330.1.sm.mk, Zjn_sc00107.1.g00070.1.am.mk, Zjn_sc00107.1.g00520.1.am.mk, Zjn_sc00113.1.g00240.1.sm.mk, Zjn_sc00133.1.g00610.1.am.mk, Zjn_sc00138.1.g00340.1.am.mk, Zjn_sc00143.1.g00730.1.am.mkhc, Zjn_sc00148.1.g00240.1.am.mk,
Zjn_sc00152.1.g00670.1.sm.mk, Zjn_sc00153.1.g00380.1.sm.mkhc, Zjn_sc00155.1.g00650.1.sm.mkhc, Zjn_sc00155.1.g00780.1.sm.mk, Zjn_sc00171.1.g00170.1.am.mk, Zjn_sc00233.1.g00120.1.am.mk, Zjn_sc00669.1.g00010.1.sm.mk, Zjn_sc01994.1.g00010.1.am.mk, Zjn_sc04165.1.g00010.1.am.mk

MapMan bin: RNA biosynthesis > transcriptional regulation > transcription factor (bHLH)
Identifier: 15.5.30
Parent bin: RNA biosynthesis > transcriptional regulation
